Tetrahydrofolate interconversion in Maribacter algicola

Class: One-carbon metabolism. Proteins placed by automatic annotation (unreviewed entries).

Member: glycine hydroxymethyltransferase (EC 2.1.2.1). Genes: glyA (DZC72_12265, A0A3R8RLX6)
  (6R)-5,10-methylene-5,6,7,8-tetrahydrofolate + glycine + H2O = (6S)-5,6,7,8-tetrahydrofolate + L-serine [RHEA:15481]
Member: methylenetetrahydrofolate reductase (NADH) (EC 1.5.1.54); methylenetetrahydrofolate reductase [NAD(P)H] (EC 1.5.1.20). Genes: metF (DZC72_16110, A0A3R8QXZ5)
  (6S)-5-methyl-5,6,7,8-tetrahydrofolate + NAD(+) = (6R)-5,10-methylene-5,6,7,8-tetrahydrofolate + NADH + H(+) [RHEA:19821]
Member: methylenetetrahydrofolate dehydrogenase (NADP(+)) (EC 1.5.1.5); methenyltetrahydrofolate cyclohydrolase (EC 3.5.4.9). Genes: folD (DZC72_01190, A0A3R8S0G8)
  (6R)-5,10-methylene-5,6,7,8-tetrahydrofolate + NADP(+) = (6R)-5,10-methenyltetrahydrofolate + NADPH [RHEA:22812]
  (6R)-5,10-methenyltetrahydrofolate + H2O = (6R)-10-formyltetrahydrofolate + H(+) [RHEA:23700]
